L-isoleucine degradation I in Cladosiphon okamuranus
Subsystem of cokagem C.okamuranus carotenoid curated, a genome-scale metabolic model of Cladosiphon okamuranus. It holds 5 reactions and 21 genes.

- NAD+ + (2S,3S)-3-hydroxy-2-methylbutanoyl-CoA <=> NADH + H+ + 2-methylacetoacetyl-CoA in the cytosol. 2-methylacetoacetyl-coenzyme A reductase, encoded by g10833.t1.
- 2-methylacetoacetyl-CoA + CoA <=> propanoyl-CoA + acetyl-CoA in the cytosol. 3-oxoacyl CoA thiolase, encoded by (g14099.t1) or (g13201.t1) or (g7984.t1).
- 2-oxoglutarate + L-isoleucine <=> (S)-3-methyl-2-oxopentanoate + L-glutamate in the cytosol. isoleucine transaminase, encoded by (g16912.t1) or (g6892.t1) or (g12729.t1) or (g6863.t1) or (g6455.t1).
- NAD+ + CoA + (S)-3-methyl-2-oxopentanoate <=> NADH + CO2 + 2-methylbutanoyl-CoA in the cytosol. (S)-3-methyl-2-oxopentanoate dehydrogenase (acylating), encoded by (g4440.t1) or (g14999.t1).
- (2S,3S)-3-hydroxy-2-methylbutanoyl-CoA <=> (E)-2-methylcrotonoyl-CoA + H2O in the cytosol. Tiglyl-CoA hydratase, encoded by (g7189.t1) or (g10495.t1) or (g10495.t2) or (g3371.t1) or (g13924.t1) or (g15746.t1) or (g14423.t1) or (g3370.t1) or (g13924.t2) or (g10722.t1).

Genes: g10833.t1, g4440.t1, g14999.t1, g16912.t1, g6892.t1, g12729.t1, g6863.t1, g6455.t1, g14099.t1, g13201.t1, g7984.t1, g7189.t1, g10495.t1, g10495.t2, g3371.t1, g13924.t1, g15746.t1, g14423.t1, g3370.t1, g13924.t2, g10722.t1